Organism: Glycine max
Source: MapMan bin assignment (PLAZA 5.0)

Biosynthesis (31):
- LOC100776106 (indole-3-pyruvate monooxygenase YUCCA2)
- LOC100777098 (tryptophan aminotransferase-related protein 2)
- LOC100777958 (flavin-containing monooxygenase YUCCA10-like)
- LOC100778306 (probable indole-3-pyruvate monooxygenase YUCCA10)
- LOC100780821 (amidase 1)
- LOC100780917 (indole-3-pyruvate monooxygenase YUCCA6)
- LOC100783701 (indole-3-pyruvate monooxygenase YUCCA2)
- LOC100789347 (probable indole-3-pyruvate monooxygenase YUCCA4)
- LOC100791507 (indole-3-pyruvate monooxygenase YUCCA2)
- LOC100793803 (probable indole-3-pyruvate monooxygenase YUCCA4)
- LOC100796169 (probable indole-3-pyruvate monooxygenase YUCCA5)
- LOC100798190 (probable indole-3-pyruvate monooxygenase YUCCA5)
- LOC100798781 (probable indole-3-pyruvate monooxygenase YUCCA4)
- LOC100799546 (indole-3-pyruvate monooxygenase YUCCA6)
- LOC100801203 (probable indole-3-pyruvate monooxygenase YUCCA11)
- LOC100801447 (L-tryptophan--pyruvate aminotransferase 1)
- LOC100803246 (L-tryptophan--pyruvate aminotransferase 1)
- LOC100804746 (indole-3-pyruvate monooxygenase YUCCA6)
- LOC100805817 (probable indole-3-pyruvate monooxygenase YUCCA10)
- LOC100807013 (tryptophan aminotransferase-related protein 2)
- LOC100807325 (probable indole-3-pyruvate monooxygenase YUCCA5)
- LOC100807674 (amidase 1)
- LOC100808651 (indole-3-pyruvate monooxygenase YUCCA6)
- LOC100813983 (probable indole-3-pyruvate monooxygenase YUCCA7)
- LOC100818280 (probable indole-3-pyruvate monooxygenase YUCCA4)
- LOC100818345 (probable indole-3-pyruvate monooxygenase YUCCA3)
- LOC100818396 (probable indole-3-pyruvate monooxygenase YUCCA10)
- LOC100818522 (tryptophan aminotransferase-related protein 2)
- LOC100819987 (probable indole-3-pyruvate monooxygenase YUCCA5)
- LOC102668138 (probable indole-3-pyruvate monooxygenase YUCCA10)
- YUC2A (indole-3-pyruvate monooxygenase YUCCA2)

Perception and signal transduction (94):
- LOC100816054 (auxin response factor 19)
- AFB3A (auxin signaling F-box 3 protein)
- LOC100793397 (auxin-responsive protein IAA32)
- LOC100804593 (auxin-responsive protein IAA26)
- LOC100808466 (auxin-responsive protein IAA29)
- LOC102665969 (putative auxin response factor 21)
- LOC100788040 (protein AUXIN SIGNALING F-BOX 2)
- LOC100802759 (auxin-responsive protein IAA29-like)
- TIR1C (protein TRANSPORT INHIBITOR RESPONSE 1C)
- LOC100788342 (protein TRANSPORT INHIBITOR RESPONSE 1)
- LOC100793575 (topless-related protein 3)
- LOC100810013 (auxin-induced protein AUX28)
- LOC100777024 (auxin-responsive protein IAA32)
- LOC100500373 (AUX/IAA superfamily protein)
- LOC100805156 (topless-related protein 4)
- LOC100798219 (topless-related protein 1)
- LOC100803065 (auxin-induced protein AUX28-like)
- LOC100527777 (AUX/IAA family protein)
- AFB3B (auxin signaling F-box 3 protein)
- LOC100799941 (topless-related protein 4)
- LOC100782671 (protein TOPLESS)
- LOC100777441 (topless-related protein 1)
- LOC100818881 (auxin-responsive protein IAA9)
- Glyma.10G000700
- LOC100780214 (auxin-induced protein AUX28-like)
- LOC100813788 (auxin-responsive protein IAA13-like)
- LOC100811879 (auxin-induced protein 22C-like)
- LOC100781660 (auxin-responsive protein IAA30)
- LOC100815098 (auxin-responsive protein IAA17)
- TIR1B (protein TRANSPORT INHIBITOR RESPONSE 1B)
- LOC100783314 (auxin-responsive protein IAA8-like)
- LOC100792134 (auxin-induced protein 22E)
- LOC100500488 (AUX/IAA family protein)
- LOC100527448 (auxin-responsive protein IAA4-like)
- LOC100785733 (auxin-responsive protein IAA27)
- LOC100804096 (auxin-responsive protein IAA13-like)
- LOC100799244 (auxin-responsive protein IAA26)
- LOC100805456 (auxin response factor 19)
- LOC100795203 (auxin-responsive protein IAA27)
- LOC100781847 (auxin-responsive protein IAA16-like)
- TIR1A (protein TRANSPORT INHIBITOR RESPONSE 1A)
- LOC100799088 (auxin response factor 9)
- LOC100790282 (topless-related protein 1)
- LOC100776213 (transport inhibitor response 1-like protein)
- LOC100817780 (auxin response factor 19)
- LOC100815277 (auxin response factor 19)
- LOC100808522 (protein TRANSPORT INHIBITOR RESPONSE 1)
- AUX28 (auxin-induced protein AUX28)
- LOC100795759 (topless-related protein 1)
- LOC100818083 (auxin-responsive protein IAA4)
- LOC100808421 (topless-related protein 3)
- LOC100810762 (auxin-responsive protein IAA14)
- LOC100795749 (auxin-responsive protein IAA27-like)
- LOC100815447 (auxin-responsive protein IAA9)
- LOC100785203 (auxin-responsive protein IAA8)
- LOC100804423 (auxin-responsive protein IAA27-like)
- LOC100793517 (topless-related protein 3)
- LOC100780752 (auxin-induced protein 22D-like)
- LOC100791531 (auxin response factor 19)
- LOC100818376 (auxin-responsive protein IAA20)
- LOC100806699 (auxin-responsive protein IAA27)
- GH1 (AUX/IAA family protein)
- LOC100779400 (auxin-responsive protein IAA11)
- SLR1 (auxin-induced protein ali50)
- Glyma.06G091700
- LOC100784866 (auxin-responsive protein IAA30)
- LOC100800212 (auxin-induced protein 22B)
- LOC100807836 (transport inhibitor response 1-like protein)
- LOC100796888 (auxin-responsive protein IAA16)
- LOC100790644 (auxin response factor 19)
- LOC100527033 (auxin-responsive protein IAA11)
- LOC100775877 (transport inhibitor response 1-like protein)
- AUX22 (auxin-regulated protein (Aux22))
- LOC100804628 (auxin response factor 19)
- LOC100305535 (uncharacterized LOC100305535)
- LOC100800771 (topless-related protein 3)
- LOC100803986 (auxin-responsive protein IAA16)
- LOC100783140 (auxin-responsive protein IAA20)
- LOC100791342 (auxin-induced protein AUX22)
- LOC100793822 (auxin-responsive protein IAA16)
- LOC100499872 (AUX/IAA family protein)
- LOC100789143 (auxin-responsive protein IAA10-like)
- LOC100799915 (transport inhibitor response 1-like protein)
- LOC100778529 (auxin-responsive protein IAA27-like)
- LOC100803754 (auxin-responsive protein IAA27)
- LOC100802672 (protein AUXIN SIGNALING F-BOX 2)
- LOC100799875 (auxin-induced protein 22D-like)
- LOC100809479 (auxin-induced protein 22E)
- TIR1D (protein TRANSPORT INHIBITOR RESPONSE 1D)
- LOC100305794 (uncharacterized LOC100305794)
- LOC100804782 (auxin-responsive protein IAA27-like)
- Glyma.10G180000
- LOC100789251 (auxin-responsive protein IAA9)
- LOC100783359 (auxin-responsive protein IAA28)

Conjugation and degradation (21):
LOC100527813, LOC100803737, LOC100790426, LOC100783196, LOC100819876, LOC100819676, LOC100779307, LOC106795447, Glyma.01G155500, GH3, LOC100818961, LOC100783522, LOC100792133, LOC100801476, LOC100807953, LOC100790923, LOC100805902, LOC100527539, LOC100783059, LOC100776488, LOC100819603

Transport (54):
Glyma.08G252600, Glyma.08G252650, Glyma.09G061750, Glyma.10G189100, Glyma.16G115000, Glyma.16G115566, LOC100775924, LOC100776325, LOC100777988, LOC100779697, LOC100780618, LOC100781239, LOC100784879, LOC100785182, LOC100785791, LOC100786253, LOC100787216, LOC100787850, LOC100788935, LOC100789817, LOC100791609, LOC100792072, LOC100795484, LOC100795531, LOC100795536,
LOC100797124, LOC100797947, LOC100801456, LOC100802041, LOC100804439, LOC100807081, LOC100807965, LOC100808177, LOC100809659, LOC100810166, LOC100815648, LOC100816995, LOC100817605, LOC100819622, LOC100820506, LOC106794621, PIN1A, PIN1B, PIN1C, PIN2A, PIN2B, PIN3A, PIN3B, PIN3C, PIN3D,
PIN5A, PIN6A, PIN6B, PIN9C

MapMan bin: Phytohormone action > auxin
Identifier: 11.2
Parent bin: Phytohormone action
Child terms with annotated genes: Phytohormone action > auxin > biosynthesis (31); Phytohormone action > auxin > perception and signal transduction (94); Phytohormone action > auxin > conjugation and degradation (21); Phytohormone action > auxin > transport (54)
